L-proline biosynthesis in Granulicella sibirica

Class: Amino-acid biosynthesis. Proteins placed by automatic annotation (unreviewed entries).

Sub-pathway: L-glutamate 5-semialdehyde from L-ornithine
Step 1 of 1: ornithine aminotransferase (EC 2.6.1.13). Genes: rocD (GRAN_1829, A0A4Q0T908)
  a 2-oxocarboxylate + L-ornithine = L-glutamate 5-semialdehyde + an L-alpha-amino acid [RHEA:13877]

Sub-pathway: L-proline from L-glutamate 5-semialdehyde
Step 1 of 1: pyrroline-5-carboxylate reductase (EC 1.5.1.2). Genes: proC (GRAN_3422, A0A4Q0SZ83)
  L-proline + NAD(+) = (S)-1-pyrroline-5-carboxylate + NADH + 2 H(+) [RHEA:14105]
  L-proline + NADP(+) = (S)-1-pyrroline-5-carboxylate + NADPH + 2 H(+) [RHEA:14109]
